Selenocompound metabolism - Persicobacter psychrovividus
KEGG pathway ppsv00450
Organism: Persicobacter psychrovividus (Prokaryotes > Bacteria > Bacteroidota > Persicobacter)
Projected from a reference pathway through KEGG orthologs, so not all of it need apply to this organism.
Class: Metabolism > Metabolism of other amino acids

Reactions:
- L-Selenocysteine => L-Alanine + Hydrogen selenide. L-Selenocysteine + Reduced acceptor <=> Hydrogen selenide + L-Alanine + Acceptor (R03599, EC 4.4.1.16). Catalysed by cysteine desulfurase / selenocysteine lyase: PEPS_13490.
- Selenate => Adenylyl selenate. ATP + Selenate <=> Diphosphate + Adenylyl selenate (R04929, EC 2.7.7.4). Catalysed by sulfate adenylyltransferase subunit 1: cysN (PEPS_22800); sulfate adenylyltransferase subunit 2: cysD_2 (PEPS_22810).
- L-Selenocystathionine => Selenohomocysteine. L-Selenocystathionine + H2O <=> Selenohomocysteine + Ammonia + Pyruvate (R04941, EC 4.4.1.13). Catalysed by cysteine-S-conjugate beta-lyase: PEPS_26840; cysteine-S-conjugate beta-lyase: patB (PEPS_38090).
- Selenohomocysteine => L-Selenomethionine. Selenohomocysteine + 5-Methyltetrahydropteroyltri-L-glutamate <=> L-Selenomethionine + Tetrahydropteroyltri-L-glutamate (R09365, EC 2.1.1.13). Catalysed by 5-methyltetrahydrofolate--homocysteine methyltransferase: PEPS_21630.
- L-Selenomethionine => Selenomethionyl-tRNA(Met). ATP + L-Selenomethionine + tRNA(Met) <=> AMP + Diphosphate + Selenomethionyl-tRNA(Met) (R04773, EC 6.1.1.10). Catalysed by methionyl-tRNA synthetase: metG (PEPS_15570).
- Selenite => Hydrogen selenide. Hydrogen selenide + 3 NADP+ + 3 H2O <=> Selenite + 3 NADPH + 5 H+ (R03596, EC 1.8.1.9). Catalysed by thioredoxin reductase (NADPH): trxB1 (PEPS_09710).
- Methylselenic acid => Methaneselenol. 2 NADPH + 2 H+ + Methylselenic acid <=> 2 NADP+ + 2 H2O + Methaneselenol (R09372, EC 1.8.1.9). Catalysed by thioredoxin reductase (NADPH): trxB1.
